# Nucleotide metabolism > purines > phosphotransfers

Organism: Vaccinium macrocarpon
Source: MapMan bin assignment (PLAZA 5.0)

Nucleotide metabolism > purines > phosphotransfers > adenylate kinase (9):
vmacro07097, vmacro00741, vmacro20071, vmacro16127, vmacro06110, vmacro05942, vmacro20927, vmacro16666, vmacro19220

Nucleotide metabolism > purines > phosphotransfers > guanylate kinase (2):
vmacro15298 vmacro22365

Identifier: 6.1.4
Parent bin: Nucleotide metabolism > purines
Child terms with annotated genes: Nucleotide metabolism > purines > phosphotransfers > adenylate kinase (9); Nucleotide metabolism > purines > phosphotransfers > guanylate kinase (2)
